Organism: Setaria italica
Source: MapMan bin assignment (PLAZA 5.0)

Genes assigned to this bin (1):
- Seita.2G309300

MapMan bin: RNA processing > RNA modification > thiolation > CTU1-URM1 pathway > sulfur carrier protein (URM1)
Identifier: 16.5.5.1.2
Parent bin: RNA processing > RNA modification > thiolation > CTU1-URM1 pathway
